Pathway: Fatty acid biosynthesis - Veillonella dispar
KEGG pathway vdn00061
Organism: Veillonella dispar (Prokaryotes > Bacteria > other Bacillota > Veillonella)
Genes are placed on KEGG's reference pathway by orthology. The organism may not use every step.
Class: Metabolism > Lipid metabolism

Fatty acid biosynthesis, elongation (module M00083, complete in this genome):
1. Acetyl-[acyl-carrier protein] + Malonyl-[acyl-carrier protein] => Acetoacetyl-[acp]. Acetyl-[acyl-carrier protein] + Malonyl-[acyl-carrier protein] <=> Acetoacetyl-[acp] + CO2 + Acyl-carrier protein (R04355, EC 2.3.1.179). Catalysed by 3-oxoacyl-[acyl-carrier-protein] synthase II: fabF (NCTC11831_01235).
2. Acetoacetyl-[acp] <=> (3R)-3-Hydroxybutanoyl-[acyl-carrier protein]. (3R)-3-Hydroxybutanoyl-[acyl-carrier protein] + NADP+ <=> Acetoacetyl-[acp] + NADPH + H+ (R04533, EC 1.1.1.100). Catalysed by 3-oxoacyl-[acyl-carrier protein] reductase: fabG_2 (NCTC11831_01238).
3. (3R)-3-Hydroxybutanoyl-[acyl-carrier protein] <=> But-2-enoyl-[acyl-carrier protein]. (3R)-3-Hydroxybutanoyl-[acyl-carrier protein] <=> But-2-enoyl-[acyl-carrier protein] + H2O (R04428, EC 4.2.1.59). Catalysed by 3-hydroxyacyl-[acyl-carrier-protein] dehydratase: fabZ (NCTC11831_01406).
4. But-2-enoyl-[acyl-carrier protein] <=> Butyryl-[acp]. Butyryl-[acp] + NAD+ <=> But-2-enoyl-[acyl-carrier protein] + NADH + H+ (R04429, EC 1.3.1.9). Catalysed by enoyl-[acyl-carrier protein] reductase II: NCTC11831_01240, NCTC11831_01247.
5. Butyryl-[acp] + Malonyl-[acyl-carrier protein] => 3-Oxohexanoyl-[acp]. Butyryl-[acp] + Malonyl-[acyl-carrier protein] <=> 3-Oxohexanoyl-[acp] + CO2 + Acyl-carrier protein (R04952, EC 2.3.1.179). Catalysed by 3-oxoacyl-[acyl-carrier-protein] synthase II: fabF.
6. 3-Oxohexanoyl-[acp] <=> (3R)-3-Hydroxyhexanoyl-[acyl-carrier protein]. (3R)-3-Hydroxyhexanoyl-[acyl-carrier protein] + NADP+ <=> 3-Oxohexanoyl-[acp] + NADPH + H+ (R04953, EC 1.1.1.100). Catalysed by 3-oxoacyl-[acyl-carrier protein] reductase: fabG_2.
7. (3R)-3-Hydroxyhexanoyl-[acyl-carrier protein] <=> trans-Hex-2-enoyl-[acp]. (3R)-3-Hydroxyhexanoyl-[acyl-carrier protein] <=> trans-Hex-2-enoyl-[acp] + H2O (R04954, EC 4.2.1.59). Catalysed by 3-hydroxyacyl-[acyl-carrier-protein] dehydratase: fabZ.
8. trans-Hex-2-enoyl-[acp] <=> Hexanoyl-[acp]. Hexanoyl-[acp] + NAD+ <=> trans-Hex-2-enoyl-[acp] + NADH + H+ (R04955, EC 1.3.1.9). Catalysed by enoyl-[acyl-carrier protein] reductase II: NCTC11831_01240, NCTC11831_01247.
9. Hexanoyl-[acp] + Malonyl-[acyl-carrier protein] => 3-Oxooctanoyl-[acp]. Hexanoyl-[acp] + Malonyl-[acyl-carrier protein] <=> 3-Oxooctanoyl-[acp] + CO2 + Acyl-carrier protein (R04957, EC 2.3.1.179). Catalysed by 3-oxoacyl-[acyl-carrier-protein] synthase II: fabF.
10. 3-Oxooctanoyl-[acp] <=> (3R)-3-Hydroxyoctanoyl-[acyl-carrier protein]. (3R)-3-Hydroxyoctanoyl-[acyl-carrier protein] + NADP+ <=> 3-Oxooctanoyl-[acp] + NADPH + H+ (R04536, EC 1.1.1.100). Catalysed by 3-oxoacyl-[acyl-carrier protein] reductase: fabG_2.
11. (3R)-3-Hydroxyoctanoyl-[acyl-carrier protein] <=> trans-Oct-2-enoyl-[acp]. (3R)-3-Hydroxyoctanoyl-[acyl-carrier protein] <=> trans-Oct-2-enoyl-[acp] + H2O (R04537, EC 4.2.1.59). Catalysed by 3-hydroxyacyl-[acyl-carrier-protein] dehydratase: fabZ.
12. trans-Oct-2-enoyl-[acp] <=> Octanoyl-[acp]. Octanoyl-[acp] + NAD+ <=> trans-Oct-2-enoyl-[acp] + NADH + H+ (R04958, EC 1.3.1.9). Catalysed by enoyl-[acyl-carrier protein] reductase II: NCTC11831_01240, NCTC11831_01247.
13. Octanoyl-[acp] + Malonyl-[acyl-carrier protein] => 3-Oxodecanoyl-[acp]. Octanoyl-[acp] + Malonyl-[acyl-carrier protein] <=> 3-Oxodecanoyl-[acp] + CO2 + Acyl-carrier protein (R04960, EC 2.3.1.179). Catalysed by 3-oxoacyl-[acyl-carrier-protein] synthase II: fabF.
14. 3-Oxodecanoyl-[acp] <=> (3R)-3-Hydroxydecanoyl-[acyl-carrier protein]. (3R)-3-Hydroxydecanoyl-[acyl-carrier protein] + NADP+ <=> 3-Oxodecanoyl-[acp] + NADPH (R04534, EC 1.1.1.100). Catalysed by 3-oxoacyl-[acyl-carrier protein] reductase: fabG_2.
15. (3R)-3-Hydroxydecanoyl-[acyl-carrier protein] <=> trans-Dec-2-enoyl-[acp]. (3R)-3-Hydroxydecanoyl-[acyl-carrier protein] <=> trans-Dec-2-enoyl-[acp] + H2O (R04535, EC 4.2.1.59). Catalysed by 3-hydroxyacyl-[acyl-carrier-protein] dehydratase: fabZ.
16. trans-Dec-2-enoyl-[acp] <=> Decanoyl-[acp]. Decanoyl-[acp] + NAD+ <=> trans-Dec-2-enoyl-[acp] + NADH + H+ (R04961, EC 1.3.1.9). Catalysed by enoyl-[acyl-carrier protein] reductase II: NCTC11831_01240, NCTC11831_01247.
17. Decanoyl-[acp] + Malonyl-[acyl-carrier protein] => 3-Oxododecanoyl-[acp]. Decanoyl-[acp] + Malonyl-[acyl-carrier protein] <=> 3-Oxododecanoyl-[acp] + CO2 + Acyl-carrier protein (R04963, EC 2.3.1.179). Catalysed by 3-oxoacyl-[acyl-carrier-protein] synthase II: fabF.
18. 3-Oxododecanoyl-[acp] <=> (3R)-3-Hydroxydodecanoyl-[acyl-carrier protein]. (3R)-3-Hydroxydodecanoyl-[acyl-carrier protein] + NADP+ <=> 3-Oxododecanoyl-[acp] + NADPH + H+ (R04964, EC 1.1.1.100). Catalysed by 3-oxoacyl-[acyl-carrier protein] reductase: fabG_2.
19. (3R)-3-Hydroxydodecanoyl-[acyl-carrier protein] <=> trans-Dodec-2-enoyl-[acp]. (3R)-3-Hydroxydodecanoyl-[acyl-carrier protein] <=> trans-Dodec-2-enoyl-[acp] + H2O (R04965, EC 4.2.1.59). Catalysed by 3-hydroxyacyl-[acyl-carrier-protein] dehydratase: fabZ.
20. trans-Dodec-2-enoyl-[acp] <=> Dodecanoyl-[acyl-carrier protein]. Dodecanoyl-[acyl-carrier protein] + NAD+ <=> trans-Dodec-2-enoyl-[acp] + NADH + H+ (R04724, EC 1.3.1.9). Catalysed by enoyl-[acyl-carrier protein] reductase II: NCTC11831_01240, NCTC11831_01247.
21. Dodecanoyl-[acyl-carrier protein] + Malonyl-[acyl-carrier protein] => 3-Oxotetradecanoyl-[acp]. Dodecanoyl-[acyl-carrier protein] + Malonyl-[acyl-carrier protein] <=> 3-Oxotetradecanoyl-[acp] + CO2 + Acyl-carrier protein (R04726, EC 2.3.1.179). Catalysed by 3-oxoacyl-[acyl-carrier-protein] synthase II: fabF.
22. 3-Oxotetradecanoyl-[acp] <=> (3R)-3-Hydroxytetradecanoyl-[acyl-carrier protein]. (3R)-3-Hydroxytetradecanoyl-[acyl-carrier protein] + NADP+ <=> 3-Oxotetradecanoyl-[acp] + NADPH + H+ (R04566, EC 1.1.1.100). Catalysed by 3-oxoacyl-[acyl-carrier protein] reductase: fabG_2.
23. (3R)-3-Hydroxytetradecanoyl-[acyl-carrier protein] <=> trans-Tetradec-2-enoyl-[acp]. (3R)-3-Hydroxytetradecanoyl-[acyl-carrier protein] <=> trans-Tetradec-2-enoyl-[acp] + H2O (R04568, EC 4.2.1.59). Catalysed by 3-hydroxyacyl-[acyl-carrier-protein] dehydratase: fabZ.
24. trans-Tetradec-2-enoyl-[acp] <=> Tetradecanoyl-[acp]. Tetradecanoyl-[acp] + NAD+ <=> trans-Tetradec-2-enoyl-[acp] + NADH + H+ (R04966, EC 1.3.1.9). Catalysed by enoyl-[acyl-carrier protein] reductase II: NCTC11831_01240, NCTC11831_01247.
25. Tetradecanoyl-[acp] + Malonyl-[acyl-carrier protein] => 3-Oxohexadecanoyl-[acp]. Tetradecanoyl-[acp] + Malonyl-[acyl-carrier protein] <=> 3-Oxohexadecanoyl-[acp] + CO2 + Acyl-carrier protein (R04968, EC 2.3.1.179). Catalysed by 3-oxoacyl-[acyl-carrier-protein] synthase II: fabF.
26. 3-Oxohexadecanoyl-[acp] <=> (3R)-3-Hydroxypalmitoyl-[acyl-carrier protein]. (3R)-3-Hydroxypalmitoyl-[acyl-carrier protein] + NADP+ <=> 3-Oxohexadecanoyl-[acp] + NADPH + H+ (R04543, EC 1.1.1.100). Catalysed by 3-oxoacyl-[acyl-carrier protein] reductase: fabG_2.
27. (3R)-3-Hydroxypalmitoyl-[acyl-carrier protein] <=> trans-Hexadec-2-enoyl-[acp]. (3R)-3-Hydroxypalmitoyl-[acyl-carrier protein] <=> trans-Hexadec-2-enoyl-[acp] + H2O (R04544, EC 4.2.1.59). Catalysed by 3-hydroxyacyl-[acyl-carrier-protein] dehydratase: fabZ.
28. trans-Hexadec-2-enoyl-[acp] <=> Hexadecanoyl-[acp]. Hexadecanoyl-[acp] + NAD+ <=> trans-Hexadec-2-enoyl-[acp] + NADH + H+ (R04969, EC 1.3.1.9). Catalysed by enoyl-[acyl-carrier protein] reductase II: NCTC11831_01240, NCTC11831_01247.

Fatty acid biosynthesis, initiation (module M00082, partly present):
1. Acetyl-CoA <=> Malonyl-CoA. Reaction R00742. No gene is listed for this step.
2. Malonyl-CoA => Malonyl-[acyl-carrier protein]. Malonyl-CoA + Acyl-carrier protein <=> CoA + Malonyl-[acyl-carrier protein] (R01626, EC 2.3.1.39). Catalysed by [acyl-carrier-protein] S-malonyltransferase: fabD (NCTC11831_01239).
3. From the substrate of step 1: Acetyl-CoA => Acetyl-[acyl-carrier protein]. Reaction R01624. No gene is listed for this step.
4. Acetyl-[acyl-carrier protein] + Malonyl-[acyl-carrier protein] => Acetoacetyl-[acp]. Reaction R04355 (fabF), as in step 1 of module M00083.
Alternative to steps 3-4: Acetyl-CoA + Malonyl-[acyl-carrier protein] => Acetoacetyl-[acp]. Acetyl-CoA + Malonyl-[acyl-carrier protein] <=> Acetoacetyl-[acp] + CoA + CO2 (R10707, EC 2.3.1.180). Catalysed by 3-oxoacyl-[acyl-carrier-protein] synthase III: fabH (NCTC11831_01241).

Further reactions:
Hexadecanoic acid => Palmitoyl-CoA. ATP + Hexadecanoic acid + CoA <=> AMP + Palmitoyl-CoA + Diphosphate (R01280, EC 6.2.1.3). Catalysed by long-chain-fatty-acid---CoA ligase: ppsB (NCTC11831_01286).
Acyl-[acyl-carrier protein] + Malonyl-[acyl-carrier protein] => 3-Oxoacyl-[acyl-carrier protein]. Acyl-[acyl-carrier protein] + Malonyl-[acyl-carrier protein] <=> 3-Oxoacyl-[acyl-carrier protein] + CO2 + Acyl-carrier protein (R02768, EC 2.3.1.179). Catalysed by 3-oxoacyl-[acyl-carrier-protein] synthase II: fabF.
3-Oxoacyl-[acyl-carrier protein] <=> (3R)-3-Hydroxyacyl-[acyl-carrier protein]. (3R)-3-Hydroxyacyl-[acyl-carrier protein] + NADP+ <=> 3-Oxoacyl-[acyl-carrier protein] + NADPH + H+ (R02767, EC 1.1.1.100). Catalysed by 3-oxoacyl-[acyl-carrier protein] reductase: fabG_2.
(3R)-3-Hydroxyacyl-[acyl-carrier protein] <=> trans-2,3-Dehydroacyl-[acyl-carrier protein]. (3R)-3-Hydroxyacyl-[acyl-carrier protein] <=> trans-2,3-Dehydroacyl-[acyl-carrier protein] + H2O (R10208, EC 4.2.1.59). Catalysed by 3-hydroxyacyl-[acyl-carrier-protein] dehydratase: fabZ.
trans-2,3-Dehydroacyl-[acyl-carrier protein] <=> Acyl-[acyl-carrier protein]. Acyl-[acyl-carrier protein] + NAD+ <=> trans-2,3-Dehydroacyl-[acyl-carrier protein] + NADH + H+ (R01403, EC 1.3.1.9). Catalysed by enoyl-[acyl-carrier protein] reductase II: NCTC11831_01240, NCTC11831_01247.
Hexadecanoyl-[acp] + Malonyl-[acyl-carrier protein] => 3-Oxostearoyl-[acp]. Hexadecanoyl-[acp] + Malonyl-[acyl-carrier protein] <=> 3-Oxostearoyl-[acp] + Acyl-carrier protein + CO2 (R07762, EC 2.3.1.179). Catalysed by 3-oxoacyl-[acyl-carrier-protein] synthase II: fabF.
3-Oxostearoyl-[acp] <=> (3R)-3-Hydroxyoctadecanoyl-[acyl-carrier protein]. 3-Oxostearoyl-[acp] + NADPH + H+ <=> (3R)-3-Hydroxyoctadecanoyl-[acyl-carrier protein] + NADP+ (R07763, EC 1.1.1.100). Catalysed by 3-oxoacyl-[acyl-carrier protein] reductase: fabG_2.
(3R)-3-Hydroxyoctadecanoyl-[acyl-carrier protein] <=> (2E)-Octadecenoyl-[acp]. (3R)-3-Hydroxyoctadecanoyl-[acyl-carrier protein] <=> (2E)-Octadecenoyl-[acp] + H2O (R07764, EC 2.3.1.-, 4.2.1.-). Catalysed by 3-hydroxyacyl-[acyl-carrier-protein] dehydratase: fabZ.
(2E)-Octadecenoyl-[acp] <=> Octadecanoyl-[acyl-carrier protein]. (2E)-Octadecenoyl-[acp] + NADH + H+ <=> Octadecanoyl-[acyl-carrier protein] + NAD+ (R07765, EC 1.3.1.9). Catalysed by enoyl-[acyl-carrier protein] reductase II: NCTC11831_01240, NCTC11831_01247.
trans-Dec-2-enoyl-[acp] <=> cis-Dec-3-enoyl-[acp] (R07639, EC 5.3.3.14). Catalysed by trans-2-decenoyl-[acyl-carrier protein] isomerase: echA8 (NCTC11831_01555).
Long-chain fatty acid => Long-chain acyl-CoA. ATP + Long-chain fatty acid + CoA <=> AMP + Diphosphate + Long-chain acyl-CoA (R00390, EC 6.2.1.3). Catalysed by long-chain-fatty-acid---CoA ligase: ppsB.

Other genes on the map:
acpP (NCTC11831_01237): Acyl carrier protein [K02078]

Modules complete in this genome:
beta-Oxidation, acyl-CoA synthesis (M00086)
Fatty acid biosynthesis, elongation (M00083)
